One subsystem of EMBL GEMs Taylorella asinigenitalis MCE3, a genome-scale metabolic model of Taylorella asinigenitalis MCE3: 11 reactions and 5 genes.
The model file names no subsystems; reactions are grouped by the subsystem or pathway that their identifiers have in BiGG, VMH, KEGG or MetaCyc, so a group may be only a fragment of its pathway.

1. 2-oxobutanoate transport via diffusion (extracellular to periplasm)
   2-Oxobutanoate [extracellular space] ⇌ 2-Oxobutanoate [periplasm]
   Genes: WP_014111996.1

2. 3,4DHBZt2
   3,4-Dihydroxybenzoate [extracellular space] ⇌ 3,4-Dihydroxybenzoate [periplasm]

3. 4-Hydroxybenzoate transport (extracellular)
   4-Hydroxybenzoate [extracellular space] ⇌ 4-Hydroxybenzoate [periplasm]
   Genes: WP_014111996.1

4. Fe-enterobactin transport via ton system (extracellular)
   Fe-enterobactin [extracellular space] + H+ [periplasm] → H+ [cytosol] + Fe-enterobactin [periplasm]

5. Guanine transport via diffusion (extracellular to periplasm)
   Guanine [extracellular space] ⇌ Guanine [periplasm]
   Genes: WP_014111996.1

6. 4-hydroxyphenylacetate transport via diffusion (extracellular to periplasm)
   4-Hydroxyphenylacetate [extracellular space] ⇌ 4-Hydroxyphenylacetate [periplasm]

7. KDO(2)-lipid IV A transport via vector (periplasm to extracellular)
   KDO(2)-lipid IV(A) [periplasm] → KDO(2)-lipid IV(A) [extracellular space]

8. Oxalate:Formate antiporter (extracellular to periplasm)
   Oxalate [extracellular space] ⇌ Oxalate [periplasm]
   Genes: WP_014111996.1

9. Protoheme transport irreversible out via diffusion (periplasm to extracellular)
   Protoheme [periplasm] → Protoheme [extracellular space]

10. Salmochelin S4 Fe III transport via ton system extracellular
   H+ [periplasm] + Salmochelin-S4-Fe-III [extracellular space] → H+ [cytosol] + Salmochelin-S4-Fe-III [periplasm]
   Genes: WP_014111046.1 and WP_014111604.1 and WP_014111810.1 and WP_044978061.1

11. Toluene  outer membrane porin transport
   Toluene [extracellular space] ⇌ Toluene [periplasm]
   Genes: WP_014111996.1

Genes: WP_014111996.1, WP_014111046.1, WP_014111604.1, WP_014111810.1, WP_044978061.1

Subsystem: Transport, Outer Membrane